EMBL GEMs Paenisporosarcina indica PN2: genome-scale metabolic model of Paenisporosarcina indica PN2
Built automatically with CarveMe from the RefSeq genome (Machado et al. 2018, PMID 30192979).

The model has 1405 reactions, 1027 metabolites and 692 genes. Metabolites by compartment: cytosol 716, extracellular space 173, periplasm 138.
The model file names no subsystems; reactions are grouped by the subsystem or pathway that their identifiers have in BiGG, VMH, KEGG or MetaCyc, so a group may be only a fragment of its pathway.

Subsystems (reactions, genes):
- Exchange and demand reactions: 172, 0
- Cell Envelope Biosynthesis: 101, 37
- Transport, Inner Membrane: 93, 42
- Transport: 93, 86
- Nucleotide Salvage Pathway: 89, 56
- Cofactor and Prosthetic Group Biosynthesis: 81, 77
- Alternate Carbon Metabolism: 75, 56
- Glycerophospholipid metabolism: 70, 13
- Transport, Outer Membrane Porin: 57, 1
- Membrane Lipid Metabolism: 49, 26
- Transport, extracellular: 37, 27
- Arginine and proline metabolism: 28, 27
- Amino acids and related molecules: 21, 16
- Reactions with no subsystem: 20, 16
- Tyrosine, Tryptophan, and Phenylalanine Metabolism: 20, 22
- Glycolysis / Gluconeogenesis: 19, 20
- Purine and Pyrimidine Biosynthesis: 18, 19
- Methionine Metabolism: 18, 9
- Transport, Outer Membrane: 16, 1
- Inorganic Ion Transport and Metabolism: 15, 6
- Oxidative Phosphorylation: 14, 13
- Nucleotides and nucleic acids: 13, 8
- Threonine and Lysine Metabolism: 13, 19
- Cysteine Metabolism: 12, 12
- Citric Acid Cycle: 11, 17
- Valine, leucine, and isoleucine metabolism: 9, 5
- Carbohydrates and related molecules: 9, 8
- Pentose phosphate pathway: 9, 8
- Membrane Metabolism: 9, 0
- Murein Recycling: 8, 6
- Glycine and Serine Metabolism: 8, 10
- Murein Biosynthesis: 8, 5
- Valine, leucine and isoleucine degradation: 7, 9
- Phosphate and sulfur: 7, 1
- 4 hydroxyphenylacetate catabolism: 6, 6
- Lipids: 6, 6
- Pyruvate metabolism: 6, 5
- Butanoate metabolism: 6, 7
- Lysine metabolism: 6, 4
- Folate Metabolism: 6, 6
- Nitrogen metabolism: 6, 2
- Anaplerotic Reactions: 6, 5
- Alanine and Aspartate Metabolism: 5, 6
- Histidine metabolism: 5, 5
- Pyrimidine metabolism: 4, 3
- Glutamate metabolism: 4, 5
- Glyoxylate and dicarboxylate metabolism: 4, 5
- NAD Metabolism: 4, 3
- Fatty Acid Degradation: 3, 7
- Nucleotide Metabolism: 3, 3
- TCA cycle: 3, 4
- Amino Acid Metabolism: 3, 2
- Sulfur metabolism: 3, 1
- Purine metabolism: 3, 3
- Fatty acid activation: 3, 4
- Membrane bioenergetics: 3, 3
- Glyoxylate Metabolism: 3, 3
- Glycolysis: 2, 2
- Vitamins and Cofactor Biosynthesis: 2, 2
- Propanoate metabolism: 2, 3
- Glycerolipid metabolism: 2, 3
- Glycine, serine and threonine metabolism: 2, 3
- Alternate Carbon and Nitrogen source, Amines and Polyamines Metabolism: 2, 2
- Aromatic Compound degradation: 2, 1
- Other Amino Acid Metabolism: 2, 1
- Secondary transporters: 2, 0
- Folate biosynthesis: 2, 2
- Riboflavin metabolism: 2, 3
- Fatty Acid Metabolism: 2, 0
- Fatty acid synthesis: 2, 0
- Fructose and mannose metabolism: 2, 3
- Glucan Metabolism: 2, 2
- Methylglyoxal Metabolism: 2, 4
- Central Metabolism: 2, 6
- Channel-type facilitator: 2, 7
- Biomass and maintenance functions: 2, 3
- Xylan Metabolism: 2, 2
- Ubiquinone and other terpenoid-quinone biosynthesis: 1, 1
- Benzoate degradation: 1, 2
- Urea cycle and metabolism of amino groups: 1, 1
- Vitamins & Cofactor Biosynthesis: 1, 1
- Alternate Carbon, Butanediol Metabolism: 1, 3
- Nucleotides: 1, 1
- Thiamine metabolism: 1, 0
- Purine metabolism (De novo): 1, 2
- Stickland Reaction: 1, 1
- Redox Metabolism: 1, 1
- Phenylalanine, tyrosine and tryptophan biosynthesis: 1, 2
- ATP-driven transport: 1, 3
- Starch and sucrose metabolism: 1, 2
- Cellulose Metabolism: 1, 0
- Energy Metabolism: 1, 0
- Galactose metabolism: 1, 0
- One carbon pool by folate: 1, 1
- Calvin cycle/Pentose phosphate pathway: 1, 0
- Glutathione metabolism: 1, 1
- Tyrosine metabolism: 1, 3
- Terpenoid backbone biosynthesis: 1, 1
- Laminarine Metabolism: 1, 2
- 1 2 Propanediol Catabolism: 1, 0
- Wood Ljungadhl Pathway: 1, 0
- Nicotinate and nicotinamide metabolism: 1, 1
- Other: 1, 0
- Putative Transporters: 1, 1
- Raffinose Metabolism: 1, 1
- Alanine, aspartate and glutamate metabolism: 1, 1
- SUCC transport: 1, 1
- SUC transport: 1, 0
- Lipopolysaccharide biosynthesis: 1, 1
- Cofactor and Prosthetic Group Metabolism: 1, 2
- Tryptophan metabolism: 1, 2
- Aminosugar metabolism: 1, 1

Biomass reaction Biomass reaction: 0.000215957 10-Formyltetrahydrofolate + 0.497466 L-Alanine + 0.000215957 S-Adenosyl-L-methionine + 0.286451 L-Arginine + 0.233442 L-Asparagine + 0.233442 L-Aspartate + 52.4155 ATP + 0.00504062 Calcium + 0.00504062 Chloride + 0.000557809 Coenzyme A + 9.68419e-05 Co2+ + 0.129292 CTP + 0.000686609 Cu2+ + 0.0886878 L-Cysteine + 0.0253397 DATP + 0.0261638 DCTP + 0.0261638 DGTP + 0.0253397 DTTP + 0.000215957 Flavin adenine dinucleotide oxidized + 0.00650293 Fe2+ + 0.00756142 Fe3+ + 0.254849 L-Glutamine + 0.254849 L-Glutamate + 0.59329 Glycine + 0.208303 GTP + 47.0666 H2O + 0.0917461 L-Histidine + 0.281354 L-Isoleucine + 0.189029 Potassium + 0.436303 L-Leucine + 0.332324 L-Lysine + 0.148832 L-Methionine + 0.00840103 Magnesium + 0.000215957 5,10-Methylenetetrahydrofolate + 0.000669178 Mn2+ + 9.68419e-05 Menaquinol 8 + 0.00177318 Nicotinamide adenine dinucleotide + 0.000432883 Nicotinamide adenine dinucleotide phosphate + 0.179414 L-Phenylalanine + 0.214074 L-Proline + 0.000215957 Pyridoxal 5'-phosphate + 0.000215957 Riboflavin + 0.208977 L-Serine + 0.004201 Sulfate + 0.000215957 5,6,7,8-Tetrahydrofolate + 0.000215957 Thiamine diphosphate + 0.245675 L-Threonine + 0.0550478 L-Tryptophan + 0.133541 L-Tyrosine + 0.0968419 Undecaprenyl-diphospho-N-acetylmuramoyl-(N-acetylglucosamine)-L-ala-D-glu-meso-2,6-diaminopimeloyl-D-ala-D-ala + 0.139553 UTP + 0.409798 L-Valine + 0.000330231 Zinc => 52.2462 ADP + 52.2462 H+ + 52.242 Phosphate + 0.749462 Diphosphate